A KEGG organism pathway
Organism: Aquirufa antheringensis (Prokaryotes > Bacteria > Bacteroidota > Aquirufa)
The steps and any description are KEGG's general ones. This genome's genes are matched to them by orthology.

Reaction sequence 1
1) Chorismate => Anthranilate. Chorismate + Ammonia <=> Anthranilate + Pyruvate + H2O (R00985, EC 4.1.3.27). Catalysed by anthranilate synthase component I: G9X63_01235; anthranilate synthase component II: G9X63_01240. Alternatively: Chorismate + L-Glutamine <=> Anthranilate + Pyruvate + L-Glutamate (R00986, EC 4.1.3.27). Catalysed by anthranilate synthase component I: G9X63_01235; anthranilate synthase component II: G9X63_01240.
2) Anthranilate <=> N-(5-Phospho-D-ribosyl)anthranilate. N-(5-Phospho-D-ribosyl)anthranilate + Diphosphate <=> Anthranilate + 5-Phospho-alpha-D-ribose 1-diphosphate (R01073, EC 2.4.2.18). Catalysed by anthranilate phosphoribosyltransferase: trpD (G9X63_01245).
3) N-(5-Phospho-D-ribosyl)anthranilate <=> 1-(2-Carboxyphenylamino)-1-deoxy-D-ribulose 5-phosphate (R03509, EC 5.3.1.24). Catalysed by phosphoribosylanthranilate isomerase: G9X63_01255.
4) 1-(2-Carboxyphenylamino)-1-deoxy-D-ribulose 5-phosphate <=> Indoleglycerol phosphate. 1-(2-Carboxyphenylamino)-1-deoxy-D-ribulose 5-phosphate <=> Indoleglycerol phosphate + CO2 + H2O (R03508, EC 4.1.1.48). Catalysed by indole-3-glycerol phosphate synthase: trpC (G9X63_01250).
5) Indoleglycerol phosphate <=> L-Tryptophan. L-Serine + Indoleglycerol phosphate <=> L-Tryptophan + D-Glyceraldehyde 3-phosphate + H2O (R02722, EC 4.2.1.20). Catalysed by tryptophan synthase alpha chain: G9X63_01265; tryptophan synthase beta chain: trpB (G9X63_01260).

Reaction sequence 2 (genes listed for only part of it)
1) Phosphoenolpyruvate + D-Erythrose 4-phosphate => 2-Dehydro-3-deoxy-D-arabino-heptonate 7-phosphate. Reaction R01826. No gene is listed for this step.
2) 2-Dehydro-3-deoxy-D-arabino-heptonate 7-phosphate => 3-Dehydroquinate. 2-Dehydro-3-deoxy-D-arabino-heptonate 7-phosphate <=> 3-Dehydroquinate + Orthophosphate (R03083, EC 4.2.3.4). Catalysed by 3-dehydroquinate synthase: aroB (G9X63_03405), G9X63_03795.
3) 3-Dehydroquinate <=> 3-Dehydroshikimate. 3-Dehydroquinate <=> 3-Dehydroshikimate + H2O (R03084, EC 4.2.1.10). Catalysed by 3-dehydroquinate dehydratase II: aroQ (G9X63_03680).
4) 3-Dehydroshikimate <=> Shikimate. Reaction R02413. No gene is listed for this step.
5) Shikimate => Shikimate 3-phosphate. ATP + Shikimate <=> ADP + Shikimate 3-phosphate (R02412, EC 2.7.1.71). Catalysed by shikimate kinase: G9X63_03620.
6) Shikimate 3-phosphate <=> 5-O-(1-Carboxyvinyl)-3-phosphoshikimate. Phosphoenolpyruvate + Shikimate 3-phosphate <=> Orthophosphate + 5-O-(1-Carboxyvinyl)-3-phosphoshikimate (R03460, EC 2.5.1.19). Catalysed by 3-phosphoshikimate 1-carboxyvinyltransferase: G9X63_01795.
7) 5-O-(1-Carboxyvinyl)-3-phosphoshikimate => Chorismate. 5-O-(1-Carboxyvinyl)-3-phosphoshikimate <=> Chorismate + Orthophosphate (R01714, EC 4.2.3.5). Catalysed by chorismate synthase: aroC (G9X63_01545).

Reaction sequence 3
1) Chorismate <=> Prephenate (R01715, EC 5.4.99.5). Catalysed by chorismate mutase: G9X63_03375; chorismate mutase / prephenate dehydratase: pheA (G9X63_10335).
2) Prephenate => Phenylpyruvate. Prephenate <=> Phenylpyruvate + H2O + CO2 (R01373, EC 4.2.1.51). Catalysed by chorismate mutase / prephenate dehydratase: pheA.
3) Phenylpyruvate <=> L-Phenylalanine. L-Phenylalanine + 2-Oxoglutarate <=> Phenylpyruvate + L-Glutamate (R00694, EC 2.6.1.1, 2.6.1.9). Catalysed by aspartate aminotransferase: G9X63_01750; histidinol-phosphate aminotransferase: hisC (G9X63_10575).

Further reactions
3-(4-Hydroxyphenyl)pyruvate <=> L-Tyrosine. L-Tyrosine + 2-Oxoglutarate <=> 3-(4-Hydroxyphenyl)pyruvate + L-Glutamate (R00734, EC 2.6.1.1, 2.6.1.9). Catalysed by aspartate aminotransferase: G9X63_01750; histidinol-phosphate aminotransferase: hisC.
L-Arogenate => L-Phenylalanine. L-Arogenate <=> L-Phenylalanine + H2O + CO2 (R00691, EC 4.2.1.51). Catalysed by chorismate mutase / prephenate dehydratase: pheA.
Indoleglycerol phosphate <=> Indole. Indoleglycerol phosphate <=> Indole + D-Glyceraldehyde 3-phosphate (R02340, EC 4.2.1.20). Catalysed by tryptophan synthase alpha chain: G9X63_01265; tryptophan synthase beta chain: trpB.
Indole => L-Tryptophan. L-Serine + Indole <=> L-Tryptophan + H2O (R00674, EC 4.2.1.20). Catalysed by tryptophan synthase alpha chain: G9X63_01265; tryptophan synthase beta chain: trpB.

This pathway is Phenylalanine, tyrosine and tryptophan biosynthesis - Aquirufa antheringensis.
KEGG pathway aanh00400
Class: Metabolism > Amino acid metabolism

Modules complete in this genome
Tryptophan biosynthesis, chorismate => tryptophan (M00023)
